AGORA2 Staphylococcus aureus ST228 18412: Propanoate metabolism
Organism: Staphylococcus aureus ST228 18412
5 reactions and 7 genes.

1. Acetoacetyl Coenzyme A:Acetate Coa-Transferase, EC 6.2.1.16
   Acetoacetate + ATP + Coenzyme A -> Acetoacetyl-CoA + AMP + Diphosphate  (cytosol)
   Genes: (Staphylococcus_aureus_ST228_18412__.RAST.CDS.148 or Staphylococcus_aureus_ST228_18412__.RAST.CDS.528 or Staphylococcus_aureus_ST228_18412__.RAST.CDS.203) and unknown gene

2. 2-Oxobutanoate formate lyase, EC 2.3.1.54
   2-Oxobutanoate + Coenzyme A -> Formate + Propanoyl-CoA  (cytosol)
   Genes: Staphylococcus_aureus_ST228_18412__.RAST.CDS.195

3. Phosphate acetyltransferase, EC 2.3.1.8
   hydrogenphosphate + Propanoyl-CoA -> Coenzyme A + Propanoyl phosphate  (cytosol)
   Genes: Staphylococcus_aureus_ST228_18412__.RAST.CDS.541

4. Propionate kinase, EC 2.7.2.1
   ADP + Propanoyl phosphate <-> ATP + Propionate  (cytosol)
   Genes: Staphylococcus_aureus_ST228_18412__.RAST.CDS.1583

5. Acetate Coenzyme A Ligase (ADP-Forming), EC 6.2.1.13
   ATP + Coenzyme A + Propionate -> ADP + hydrogenphosphate + Propanoyl-CoA  (cytosol)
   Genes: unknown gene and Staphylococcus_aureus_ST228_18412__.RAST.CDS.1606

Genes: Staphylococcus_aureus_ST228_18412__.RAST.CDS.148, Staphylococcus_aureus_ST228_18412__.RAST.CDS.528, Staphylococcus_aureus_ST228_18412__.RAST.CDS.203, Staphylococcus_aureus_ST228_18412__.RAST.CDS.1606, Staphylococcus_aureus_ST228_18412__.RAST.CDS.195, Staphylococcus_aureus_ST228_18412__.RAST.CDS.1583, Staphylococcus_aureus_ST228_18412__.RAST.CDS.541